L-cysteine biosynthesis in Paracidovorax cattleyae

Class: Amino-acid biosynthesis. Proteins placed by automatic annotation (unreviewed entries).

Sub-pathway: L-cysteine from L-serine
Step 2 of 2: cysteine synthase (EC 2.5.1.47). Genes: SAMN04489708_10545 (A0A1H0NKP4), SAMN04489708_14911 (A0A1H0WRB7)
  O-acetyl-L-serine + hydrogen sulfide = L-cysteine + acetate [RHEA:14829]
